MapMan bin: RNA processing > organelle machinery > RNA modification > C-to-U RNA editing > PPR-type RNA editing factor activities > RNA editing factor (SLO2)
Species: Triticum aestivum
Database: MapMan bin assignment (PLAZA 5.0)
Identifier: 16.11.3.3.4.2
Parent bin: RNA processing > organelle machinery > RNA modification > C-to-U RNA editing > PPR-type RNA editing factor activities

Genes assigned to this bin (3):
- LOC123045506 (pentatricopeptide repeat-containing protein At2g13600)
- LOC123053359 (pentatricopeptide repeat-containing protein At2g13600-like)
- LOC123189262 (pentatricopeptide repeat-containing protein At2g13600-like)
